Organism: Embleya scabrispora. Proteins placed by automatic annotation (unreviewed entries).

Sub-pathway: iminoaspartate from L-aspartate (oxidase route)
Step 1 of 1: L-aspartate oxidase (EC 1.4.3.16). Genes: B4N89_16445 (A0A1T3P070)
  L-aspartate + O2 = iminosuccinate + H2O2 [RHEA:25876]

Sub-pathway: nicotinate D-ribonucleotide from nicotinate
Step 1 of 1: nicotinate phosphoribosyltransferase (EC 6.3.4.21). Genes: B4N89_19110 (A0A1T3P100)
  5-phospho-alpha-D-ribose 1-diphosphate + nicotinate + ATP + H2O = nicotinate beta-D-ribonucleotide + ADP + phosphate + diphosphate [RHEA:36163]

Sub-pathway: quinolinate from L-kynurenine
Step 2 of 3: kynureninase (EC 3.7.1.3). Genes: kynU (B4N89_15940, A0A1T3NZN4)
  L-kynurenine + H2O = anthranilate + L-alanine + H(+) [RHEA:16813]
  3-hydroxy-L-kynurenine + H2O = 3-hydroxyanthranilate + L-alanine + H(+) [RHEA:25143]
Step 2 of 3: kynureninase (EC 3.7.1.3). Genes: kynU (B4N89_00385, A0A1T3NS02)
  3-hydroxy-L-kynurenine + H2O = 3-hydroxyanthranilate + L-alanine + H(+) [RHEA:25143]
  L-kynurenine + H2O = anthranilate + L-alanine + H(+) [RHEA:16813]
Step 3 of 3: 3-hydroxyanthranilate 3,4-dioxygenase (EC 1.13.11.6). Genes: nbaC (B4N89_04535, A0A1T3NU10)
  3-hydroxyanthranilate + O2 = (2Z,4Z)-2-amino-3-carboxymuconate 6-semialdehyde [RHEA:17953]

Sub-pathway: quinolinate from iminoaspartate
Step 1 of 1: quinolinate synthase (EC 2.5.1.72). Genes: nadA (B4N89_21850, A0A1T3P284)
  iminosuccinate + dihydroxyacetone phosphate = quinolinate + phosphate + 2 H2O + H(+) [RHEA:25888]

Sub-pathway: nicotinate D-ribonucleotide from quinolinate
Step 1 of 1: nicotinate-nucleotide diphosphorylase (carboxylating) (EC 2.4.2.19). Genes: B4N89_16450 (A0A1T3P030)
  nicotinate beta-D-ribonucleotide + CO2 + diphosphate = quinolinate + 5-phospho-alpha-D-ribose 1-diphosphate + 2 H(+) [RHEA:12733]

Sub-pathway: deamido-NAD(+) from nicotinate D-ribonucleotide
Step 1 of 1: nicotinate-nucleotide adenylyltransferase (EC 2.7.7.18). Genes: nadD (B4N89_20320, A0A1T3P1G5)
  nicotinate beta-D-ribonucleotide + ATP + H(+) = deamido-NAD(+) + diphosphate [RHEA:22860]

Sub-pathway: NAD(+) from deamido-NAD(+) (L-Gln route)
Step 1 of 1: NAD(+) synthase (glutamine-hydrolyzing) (EC 6.3.5.1). Genes: nadE (B4N89_21605, A0A1T3P244)
  deamido-NAD(+) + L-glutamine + ATP + H2O = L-glutamate + AMP + diphosphate + NAD(+) + H(+) [RHEA:24384]

Sub-pathway: NAD(+) from deamido-NAD(+) (ammonia route)
Step 1 of 1: NAD(+) synthase (EC 6.3.1.5). Genes: nadE (B4N89_44185, A0A1T3NLG2)
  deamido-NAD(+) + NH4(+) + ATP = AMP + diphosphate + NAD(+) + H(+) [RHEA:21188]

Pathway: NAD(+) biosynthesis (cofactor biosynthesis) in Embleya scabrispora.
